Organism: Candidatus Kinetoplastidibacterium blastocrithidiae TCC012E. Proteins placed by automatic annotation (unreviewed entries).

Member: 3-deoxy-8-phosphooctulonate synthase (EC 2.5.1.55). Genes: kdsA (BCUE_0707, M1M0R7)
  D-arabinose 5-phosphate + phosphoenolpyruvate + H2O = 3-deoxy-alpha-D-manno-2-octulosonate-8-phosphate + phosphate [RHEA:14053]

Pathway: lipopolysaccharide biosynthesis (bacterial outer membrane biogenesis) in Candidatus Kinetoplastidibacterium blastocrithidiae TCC012E.
